293424.6 (emmamglass/bacterialvaginosis_interactions): Vitamin B6 metabolism
Organism: uncultured Gardnerella sp.
3 reactions and 2 genes.
The model file names no subsystems; reactions are grouped by the subsystem or pathway that their identifiers have in BiGG, VMH, KEGG or MetaCyc, so a group may be only a fragment of its pathway.
The model names genes by KEGG entries, such as gva:HMPREF0424_0214. These are probably homologs, not this organism's own genes.

1. PYRIDOXINE-4-DEHYDROGENASE-RXN, EC 1.1.1.65
   Pyridoxol + NADP <-> Pyridoxal + NADPH + H+  (cytosol)
   Genes: gva:HMPREF0424_0214

2. ATP:pyridoxal 5'-phosphotransferase, EC 2.7.1.35
   ATP + Pyridoxal <-> ADP + Pyridoxal phosphate + H+  (cytosol)

3. O-Phospho-4-hydroxy-L-threonine phospho-lyase (adding water), EC 4.2.3.1
   4-(Phosphonooxy)-threonine + H2O -> 4-Hydroxy-L-threonine + Phosphate  (cytosol)
   Genes: gva:HMPREF0424_1019